A KEGG organism pathway
Organism: Roseomonas cutis (Prokaryotes > Bacteria > Alphaproteobacteria > Roseomonas)
Derived from the reference map by orthology, which does not show that the pathway is active here.
Only part of this genome's gene assignments is listed here.

Reactions:
  2-Oxoadipate => Glutaryl-CoA. 2-Oxoadipate + CoA + NAD+ <=> Glutaryl-CoA + CO2 + NADH + H+ (R01933, EC 1.2.1.-). Catalysed by dihydrolipoyl dehydrogenase: lpdA (LPC08_01420), lpdA (LPC08_09375).

This pathway is Tryptophan metabolism - Roseomonas cutis.
KEGG pathway rcd00380
Class: Metabolism > Amino acid metabolism
